Fe-Mo cofactor biosynthesis in Thiocapsa rosea

Class: Cofactor biosynthesis. Proteins placed by automatic annotation (unreviewed entries).

Other members. Genes: BDD21_2380 (A0A495V6F1), BDD21_2381 (A0A495V8L8), BDD21_1626 (A0A495V8X4)
